Stenotrophomonas maltophilia NCTC10257

Carbohydrate-active enzymes of this genome, by CAZy family (locus or protein name [GenBank protein]).
Taxonomy ID: 40324
Lineage: cellular organisms; Bacteria; Pseudomonadati; Pseudomonadota; Gammaproteobacteria; Lysobacterales; Lysobacteraceae; Stenotrophomonas; group; Stenotrophomonas maltophilia
Glycoside Hydrolases (GH) in 43 proteins; GlycosylTransferases (GT) in 35 proteins; Polysaccharide Lyases (PL) in 3 proteins; Carbohydrate Esterases (CE) in 3 proteins; Auxiliary Activitys (AA) in 2 proteins; Carbohydrate-Binding Modules (CBM) in 16 proteins

GH2
  SAMEA4076705_02261 (BmnA) [SNW09819.1]
GH3
  SAMEA4076705_02902 (CgB) [SNW11087.1]
  SAMEA4076705_00414 (Bglx_1) [SNW05244.1]
  SAMEA4076705_02556 (Bglx_2) [SNW10296.1]
  SAMEA4076705_03538 (NagZ) [SNW12280.1]
GH13
  SAMEA4076705_02737 (TreY) [SNW10799.1]
  SAMEA4076705_02623 (TreS) [SNW10426.1]
  SAMEA4076705_01195 (AmyM) [SNW06874.1]
  SAMEA4076705_01190 (AglA) [SNW06866.1]
GH15
  SAMEA4076705_03734 [SNW12650.1]
GH18
  SAMEA4076705_03382 (Chia2) [SNW12053.1]
GH19
  SAMEA4076705_00270 (LyS) [SNW04911.1]
  SAMEA4076705_02979 [SNW11226.1]
GH20
  SAMEA4076705_04008 (NahB) [SNW13630.1]
GH23
  SAMEA4076705_00493 (Slt_1) [SNW05400.1]
  SAMEA4076705_01725 (Slt_2) [SNW09008.1]
  SAMEA4076705_03991 (Slt_3) [SNW13598.1]
GH23+CBM50
  SAMEA4076705_00953 (Mltd_1) [SNW06404.1]
  SAMEA4076705_03434 (Mltd_2) [SNW12114.1]
GH24
  SAMEA4076705_00993 [SNW06489.1]
GH31+CBM32+CBM51
  SAMEA4076705_04437 (YicI) [SNW14712.1]
GH77
  SAMEA4076705_02738 (MalQ) [SNW10801.1]
GH92
  SAMEA4076705_02256 [SNW09809.1]
  SAMEA4076705_02688 [SNW10564.1]
  SAMEA4076705_03927 [SNW13461.1]
GH97
  SAMEA4076705_01192 [SNW06869.1]
GH102
  SAMEA4076705_00123 (MltA) [SNW04435.1]
GH103
  SAMEA4076705_04638 (Mltb_2) [SNW15083.1]
  SAMEA4076705_04029 (Mltb_1) [SNW13668.1]
GH104
  SAMEA4076705_01072 [SNW06660.1]
  SAMEA4076705_02022 [SNW09340.1]
GH109
  SAMEA4076705_04435 (Naga_2) [SNW14708.1]
GH144
  SAMEA4076705_03182 [SNW11691.1]
GH186
  SAMEA4076705_00058 (MdoD) [SNW04180.1]
GHnc
  SAMEA4076705_02987 [SNW11234.1]
  SAMEA4076705_00162 (Tola_1) [SNW04556.1]
  SAMEA4076705_04028 [SNW13667.1]
  SAMEA4076705_01051 (YceG) [SNW06630.1]
GT1
  SAMEA4076705_04582 [SNW14994.1]
GT2
  SAMEA4076705_03217 (HmsR) [SNW11752.1]
  SAMEA4076705_02534 [SNW10252.1]
  SAMEA4076705_04146 (WaaE) [SNW13859.1]
  SAMEA4076705_03633 (YfdH) [SNW12456.1]
  SAMEA4076705_04110 (MdoH) [SNW13808.1]
  SAMEA4076705_00738 [SNW05891.1]
  SAMEA4076705_04549 [SNW14930.1]
  SAMEA4076705_03672 (KfoC) [SNW12529.1]
  SAMEA4076705_00661 (WbbL) [SNW05727.1]
  SAMEA4076705_00598 [SNW05603.1]
  SAMEA4076705_04592 (Dpm1) [SNW15013.1]
GT4
  SAMEA4076705_03412 (Pimb_2) [SNW12092.1]
  SAMEA4076705_04147 (Cotsa_2) [SNW13860.1]
  SAMEA4076705_03925 (Cotsa_1) [SNW13458.1]
  SAMEA4076705_00921 (Pimb_1) [SNW06352.1]
GT5
  SAMEA4076705_02741 (GlgA) [SNW10807.1]
GT9
  SAMEA4076705_01021 (RfaQ) [SNW06560.1]
GT19
  SAMEA4076705_01614 (LpxB) [SNW08105.1]
GT20
  SAMEA4076705_03735 (OtsA) [SNW12652.1]
GT28
  SAMEA4076705_00711 (MurG) [SNW05826.1]
GT30
  SAMEA4076705_03922 (KdtA) [SNW13452.1]
GT41
  SAMEA4076705_00821 [SNW06093.1]
GT51
  SAMEA4076705_03813 (MrcA) [SNW13262.1]
  SAMEA4076705_03634 (PbpD) [SNW12458.1]
  SAMEA4076705_03593 (PbpC) [SNW12381.1]
  SAMEA4076705_03671 (MrcB) [SNW12527.1]
GT119
  SAMEA4076705_00710 (FtsW) [SNW05823.1]
  SAMEA4076705_04031 (MrdB) [SNW13672.1]
  SAMEA4076705_04030 (RodA) [SNW13670.1]
GT121
  SAMEA4076705_04148 [SNW13861.1]
  SAMEA4076705_03924 [SNW13456.1]
GTnc
  SAMEA4076705_03324 [SNW11945.1]
  SAMEA4076705_00603 (ArnC) [SNW05613.1]
  SAMEA4076705_00660 [SNW05725.1]
PL5
  SAMEA4076705_01595 (AlgL) [SNW08053.1]
PL6
  SAMEA4076705_02587 (CslB) [SNW10357.1]
PL17
  SAMEA4076705_02588 [SNW10358.1]
CE4+GH153
  SAMEA4076705_03216 (HmsF) [SNW11750.1]
CE9
  SAMEA4076705_04002 (Naga_1) [SNW13618.1]
  SAMEA4076705_04442 (Naga_3) [SNW14722.1]
AA10+CBM73
  SAMEA4076705_04506 (Cbpd1) [SNW14849.1]
  SAMEA4076705_04507 (Cbpd2) [SNW14851.1]
CBM12+GH18
  SAMEA4076705_00641 (ChtA) [SNW05689.1]
CBM32
  SAMEA4076705_02187 [SNW09680.1]
  SAMEA4076705_03178 [SNW11683.1]
CBM48+GH13
  SAMEA4076705_02736 (GlgX) [SNW10798.1]
  SAMEA4076705_02740 (GlgB) [SNW10805.1]
  SAMEA4076705_02739 (TreZ) [SNW10803.1]
CBM50
  SAMEA4076705_04246 (YgaU) [SNW14350.1]
  SAMEA4076705_04153 [SNW13866.1]
  SAMEA4076705_01841 (Nlpd_2) [SNW09139.1]
  SAMEA4076705_03487 [SNW12184.1]